A KEGG organism pathway
Organism: Deinococcus maricopensis (Prokaryotes > Bacteria > Deinococcota > Deinococcus)
Derived from the reference map by orthology, which does not show that the pathway is active here.

[Reaction sequence 1]
(1) Pantothenate => D-4'-Phosphopantothenate. ATP + Pantothenate <=> ADP + D-4'-Phosphopantothenate (R03018, EC 2.7.1.33). Catalysed by type III pantothenate kinase: Deima_2271.
(2) D-4'-Phosphopantothenate => (R)-4'-Phosphopantothenoyl-L-cysteine. CTP + D-4'-Phosphopantothenate + L-Cysteine <=> CMP + Diphosphate + (R)-4'-Phosphopantothenoyl-L-cysteine (R04231, EC 6.3.2.5). Catalysed by phosphopantothenoylcysteine decarboxylase / phosphopantothenate---cysteine ligase: Deima_3106.
(3) (R)-4'-Phosphopantothenoyl-L-cysteine => Pantetheine 4'-phosphate. (R)-4'-Phosphopantothenoyl-L-cysteine <=> Pantetheine 4'-phosphate + CO2 (R03269, EC 4.1.1.36). Catalysed by phosphopantothenoylcysteine decarboxylase / phosphopantothenate---cysteine ligase: Deima_3106.
(4) Pantetheine 4'-phosphate <=> Dephospho-CoA. ATP + Pantetheine 4'-phosphate <=> Diphosphate + Dephospho-CoA (R03035, EC 2.7.7.3). Catalysed by pantetheine-phosphate adenylyltransferase: Deima_1011.
(5) Dephospho-CoA => CoA. ATP + Dephospho-CoA <=> ADP + CoA (R00130, EC 2.7.1.24). Catalysed by dephospho-CoA kinase: Deima_2651.

[Reaction sequence 2 (genes listed for only part of it)]
(1) L-Valine <=> 3-Methyl-2-oxobutanoic acid. L-Valine + 2-Oxoglutarate <=> 3-Methyl-2-oxobutanoic acid + L-Glutamate (R01214, EC 2.6.1.42). Catalysed by branched-chain amino acid aminotransferase: Deima_0375.
(2) 3-Methyl-2-oxobutanoic acid => 2-Dehydropantoate. 5,10-Methylenetetrahydrofolate + 3-Methyl-2-oxobutanoic acid + H2O <=> Tetrahydrofolate + 2-Dehydropantoate (R01226, EC 2.1.2.11). Catalysed by 3-methyl-2-oxobutanoate hydroxymethyltransferase: Deima_0969.
(3) 2-Dehydropantoate <=> (R)-Pantoate. Reaction R02472. No gene is listed for this step.
(4) New starting compound: L-Aspartate => beta-Alanine. L-Aspartate <=> beta-Alanine + CO2 (R00489, EC 4.1.1.11). Catalysed by aspartate 1-decarboxylase: Deima_1675.
(5) (R)-Pantoate + beta-Alanine => Pantothenate. ATP + (R)-Pantoate + beta-Alanine <=> AMP + Diphosphate + Pantothenate (R02473, EC 6.3.2.1). Catalysed by pantoate--beta-alanine ligase: Deima_2609.

[Further reactions]
3-Aminopropanal => beta-Alanine. 3-Aminopropanal + NAD+ + H2O <=> beta-Alanine + NADH + H+ (R00904, EC 1.2.1.3). Catalysed by aldehyde dehydrogenase (NAD+): Deima_1008.
CoA + Apo-[acyl-carrier protein] => Acyl-carrier protein + Adenosine 3',5'-bisphosphate. CoA + Apo-[acyl-carrier protein] <=> Adenosine 3',5'-bisphosphate + Acyl-carrier protein (R01625, EC 2.7.8.7). Catalysed by holo-[acyl-carrier protein] synthase: Deima_1244.
Pyruvate => (S)-2-Acetolactate. (S)-2-Acetolactate + CO2 <=> 2 Pyruvate (R00226, EC 2.2.1.6). Catalysed by acetolactate synthase I/II/III large subunit: Deima_1514; acetolactate synthase I/III small subunit: Deima_1513.
(S)-2-Acetolactate => (R)-2,3-Dihydroxy-3-methylbutanoate. (R)-2,3-Dihydroxy-3-methylbutanoate + NADP+ <=> (S)-2-Acetolactate + NADPH + H+ (R04439, EC 1.1.1.86). Catalysed by ketol-acid reductoisomerase: Deima_1512.
(R)-2,3-Dihydroxy-3-methylbutanoate => 3-Methyl-2-oxobutanoic acid. (R)-2,3-Dihydroxy-3-methylbutanoate <=> 3-Methyl-2-oxobutanoic acid + H2O (R04441, EC 4.2.1.9). Catalysed by dihydroxy-acid dehydratase: Deima_1505.
Pantetheine => Pantetheine 4'-phosphate. ATP + Pantetheine <=> ADP + Pantetheine 4'-phosphate (R02971, EC 2.7.1.33). Catalysed by type III pantothenate kinase: Deima_2271.
N-((R)-Pantothenoyl)-L-cysteine => (R)-4'-Phosphopantothenoyl-L-cysteine. ATP + N-((R)-Pantothenoyl)-L-cysteine <=> ADP + (R)-4'-Phosphopantothenoyl-L-cysteine (R04391, EC 2.7.1.33). Catalysed by type III pantothenate kinase: Deima_2271.

The pathway described above: Pantothenate and CoA biosynthesis - Deinococcus maricopensis
KEGG pathway dmr00770
Class: Metabolism > Metabolism of cofactors and vitamins

[Modules complete in this genome]
Valine/isoleucine biosynthesis, pyruvate => valine / 2-oxobutanoate => isoleucine (M00019)
Coenzyme A biosynthesis, pantothenate => CoA (M00120)
